Predicted complex DOC2A-MYH11
Organism: Homo sapiens
Complex Portal accession: CPX-15751

Components:
1. MYH11 (Myosin-11, UniProt P35749)
2. DOC2A (Double C2-like domain-containing protein alpha, UniProt Q14183)

hu.MAP: huMAP3_06060.1
Evidence: machine learning method evidence used in automatic assertion (ECO:0008004)